# Galactose metabolism - Comamonas serinivorans
KEGG pathway cser00052
Organism: Comamonas serinivorans (Prokaryotes > Bacteria > Betaproteobacteria > Comamonas)
Genes are placed on KEGG's reference pathway by orthology. The organism may not use every step.
Class: Metabolism > Carbohydrate metabolism

## Reactions
  D-Tagatose 6-phosphate <=> D-Tagatose 1,6-bisphosphate. D-Tagatose 6-phosphate + ATP <=> D-Tagatose 1,6-bisphosphate + ADP (R03236, EC 2.7.1.11). Catalysed by ATP-dependent phosphofructokinase / diphosphate-dependent phosphofructokinase: CCO03_15025.
  D-Glucose 1-phosphate <=> UDP-glucose. UTP + D-Glucose 1-phosphate <=> Diphosphate + UDP-glucose (R00289, EC 2.7.7.9). Catalysed by UTP--glucose-1-phosphate uridylyltransferase: CCO03_06060.

## Compounds on the reference map, across all species
UDP-glucose; D-Glucose; UDP-alpha-D-galactose; D-Fructose 6-phosphate; Sucrose; D-Fructose; D-Glucose 1-phosphate; Glycerone phosphate; Glycerol; D-Glyceraldehyde 3-phosphate; D-Galactose; myo-Inositol; D-Mannose; Lactose; alpha-D-Glucose; alpha-D-Galactose 1-phosphate; Raffinose; D-Glyceraldehyde; alpha-D-Glucose 6-phosphate; D-Sorbitol; D-Tagatose; D-Galactonate; alpha-D-Galactose; D-Tagatose 6-phosphate; D-Galactose 6-phosphate; N-Acetyl-D-galactosamine; 2-Dehydro-3-deoxy-D-galactonate; alpha-D-Galactosyl-(1->3)-1D-myo-inositol; 2-Dehydro-3-deoxy-6-phospho-D-galactonate; Stachyose; Galactitol; D-Galactosamine; D-Galactono-1,5-lactone; D-Galactono-1,4-lactone; UDP-alpha-D-galactofuranose; D-Tagatose 1,6-bisphosphate; Lactose 6'-phosphate; Melibiitol; Epimelibiose; 3-beta-D-Galactosyl-sn-glycerol; Melibiose; D-Gal alpha 1->6D-Gal alpha 1->6D-Glucose; Galactan; Galactitol 1-phosphate; N-Acetyl-D-galactosamine 6-phosphate; D-Galactosamine 6-phosphate

## Related pathways
  Glycolysis / Gluconeogenesis; Pentose phosphate pathway; Pentose and glucuronate interconversions; Fructose and mannose metabolism; Amino sugar and nucleotide sugar metabolism
